superpathway of choline biosynthesis

Organism: Oryza rufipogon
Source: OrufipogonCyc enzyme list, placed on PMN pathways by enzyme name (computationally predicted pathway/genome database)

Reactions in order:
[choline biosynthesis I]
1. H+ + L-serine => ethanolamine + CO2 (EC 4.1.1; RXN-5641)
   no enzyme is linked to this step in the database
2. ethanolamine + ATP => H+ + O-phosphoethanolamine + ADP (EC 2.7.1.82; ETHANOLAMINE-KINASE-RXN)
   enzyme: ethanolamine kinase, encoded by ORUFI09G12430, ORUFI01G32000, ORUFI05G25520
3. S-adenosyl-L-methionine + O-phosphoethanolamine => H+ + S-adenosyl-L-homocysteine + N-methylethanolamine phosphate (EC 2.1.1.103; 2.1.1.103-RXN)
   enzyme: phosphoethanolamine N-methyltransferase, encoded by ORUFI10G13970, ORUFI06G27220, ORUFI01G30530, ORUFI05G15570, ORUFI05G26520
4. S-adenosyl-L-methionine + N-methylethanolamine phosphate => H+ + N-dimethylethanolamine phosphate + S-adenosyl-L-homocysteine (EC 2.1.1.103; RXN-5642)
   no enzyme is linked to this step in the database
5. S-adenosyl-L-methionine + N-dimethylethanolamine phosphate => H+ + phosphocholine + S-adenosyl-L-homocysteine (EC 2.1.1.103; RXN-5643)
   no enzyme is linked to this step in the database
6. phosphocholine + H2O => choline + phosphate (EC 3.1.3.75; RXN-5647; location: periplasm (sensu Gram-negative Bacteria))
   no enzyme is linked to this step in the database
[choline biosynthesis III]
7. H+ + phosphocholine + CTP => CDP-choline + diphosphate (EC 2.7.7.15; 2.7.7.15-RXN)
   enzyme: CTP:phosphocholine cytidylyltransferase, encoded by ORUFI10G20960, ORUFI08G04140, ORUFI02G05690
8. a 1,2-diacyl-sn-glycerol + CDP-choline => a phosphatidylcholine + CMP + H+ (EC 2.7.8.2; RXN-5781)
   enzyme: diacylglycerol cholinephosphotransferase, encoded by ORUFI06G06850, ORUFI06G21960, ORUFI02G01470
9. a phosphatidylcholine + H2O => a phosphatidate + choline + H+ (EC 3.1.4.4; PHOSCHOL-RXN)
   enzyme: phosphatidylcholine cholineesterase, encoded by ORUFI09G11320, ORUFI03G42170, ORUFI09G19720, ORUFI10G17370, ORUFI06G21800, ORUFI06G21810, ORUFI06G21820, ORUFI06G24590, ORUFI01G04930, ORUFI01G14170, ORUFI03G01270, ORUFI07G09540, ORUFI07G11890, ORUFI05G05120, ORUFI05G12190, ORUFI05G14350, ORUFI03G20750, ORUFI08G15740, ORUFI02G01500
[choline biosynthesis II]
10. S-adenosyl-L-methionine + ethanolamine => H+ + N-monomethylethanolamine + S-adenosyl-L-homocysteine (EC 2.1.1; RXN-5761)
11. S-adenosyl-L-methionine + N-monomethylethanolamine => H+ + N-dimethylethanolamine + S-adenosyl-L-homocysteine (EC 2.1.1; RXN-5762)
12. S-adenosyl-L-methionine + N-dimethylethanolamine => H+ + choline + S-adenosyl-L-homocysteine (EC 2.1.1; RXN-5763)

Genes (33): ORUFI09G12430, ORUFI01G32000, ORUFI05G25520, ORUFI10G13970, ORUFI06G27220, ORUFI01G30530, ORUFI05G15570, ORUFI05G26520, ORUFI10G20960, ORUFI08G04140, ORUFI02G05690, ORUFI06G06850, ORUFI06G21960, ORUFI02G01470, ORUFI09G11320, ORUFI03G42170, ORUFI09G19720, ORUFI10G17370, ORUFI06G21800, ORUFI06G21810, ORUFI06G21820, ORUFI06G24590, ORUFI01G04930, ORUFI01G14170, ORUFI03G01270, ORUFI07G09540, ORUFI07G11890, ORUFI05G05120, ORUFI05G12190, ORUFI05G14350, ORUFI03G20750, ORUFI08G15740, ORUFI02G01500

Identifier: PWY-4762
Pathway class: Fatty Acid and Lipid Biosynthesis
Sub-pathways: choline biosynthesis III; choline biosynthesis I
Evidence in the reference record: curator inference

Summary (from the reference record of this pathway):
Summary from MetaCyc: Choline is a fundamental metabolite in plants because of its contribution to the synthesis of the membrane phospholipid phosphatidylcholine, which accounts for 40 to 60% of lipids in non-plastid plant membranes [PMID 12215503]. Choline is also a precursor for the formation of glycine betaine (glycine betaine biosynthesis III (plants)) in certain plants such as spinach, where this osmoprotectant is accumulated and confers also tolerance to salinity, drought, and other environmental stresses. In addition choline has been recognized as an essential nutrient for humans [PMID 11481443]. The choline biosynthetic pathway enables plants to decouple choline synthesis from lipid metabolism (Kennedy pathway - triacylglycerol biosynthesis) and provides them with the metabolic flexibility to adapt to environmental conditions where large and variable amounts of choline are beneficial for survival [PMID 11461929]. The first step in choline biosynthesis is the direct decarboxylation of serine to ethanolamine [PMID 11461929], which is catalyzed by a serine decarboxylase unique to plants [PMID 14634155]. Ethanolamine is widely recognized as the entrance compound to choline biosynthesis. The synthesis of choline from ethanolamine may take place at three parallel pathways, where three consecutive N-methylation steps are carried out either on free-bases, phospho-bases [PMID 10799484], phosphatidyl-bases [PMID 11481443] or a mixture of the latter. The biosynthesis of choline appears to be regulated by a feedback response of phosphocholine inhibiting its own synthesis by decreasing N-methyltransferase (PEAMT) activities involved in the pathway [PMID 10799484]. The activity of PEAMT was considerably increased when plants were exposed to salt stress [PMID 10799484] [PMID 12232019], which is consistent with the high demand for choline as osmoprotectant precursor in such plants. The release of choline from the different pathway levels is species-specific. Phosphocholine can either be directly dephosphorylated to release choline as observed in spinach [PMID 12232019] or incorporated into phosphatidylcholine with the subsequent release of choline, as in tobacco [PMID 10806254].
